Serine biosynthesis in Candidatus Methanomassiliicoccus intestinalis Issoire-Mx1

Genome GCF_000404225.1 (Thermoplasmatota); 3 of 4 orthologous groups present.

- SerA, Phosphoglycerate dehydrogenase (COG0111; EC 1.1.1.95): H729_RS00885 (WP_020448115.1, 536 aa)
  (2R)-3-phosphoglycerate + NAD(+) = 3-phosphooxypyruvate + NADH + H(+)
- SerB, Phosphoserine phosphatase (COG0560; EC 3.1.3.3): H729_RS00565 (WP_020448054.1, 228 aa)
  (1) O-phospho-L-serine + H2O = L-serine + phosphate. (2) O-phospho-D-serine + H2O = D-serine + phosphate
- GlyA, Glycine/serine hydroxymethyltransferase (COG0112; EC 2.1.2.1): H729_RS03825 (WP_020448685.1, 425 aa)
  (6R)-5,10-methylene-5,6,7,8-tetrahydrofolate + glycine + H2O = (6S)-5,6,7,8-tetrahydrofolate + L-serine
Not found in this genome: SerC (COG1932)
